L-tyrosine biosynthesis III

Organism: Panicum hallii
Source: PhalliiCyc enzyme list, placed on PMN pathways by enzyme name (computationally predicted pathway/genome database)

Reaction steps:
1. chorismate => prephenate (EC 5.4.99.5; CHORISMATEMUT-RXN)
   enzyme: chorismate mutase, encoded by Pahal.5G148000, Pahal.6G217100, Pahal.1G062000
2. prephenate + L-aspartate <=> L-arogenate + oxaloacetate (EC 2.6.1.78; PREPHENATE-ASP-TRANSAMINE-RXN)
   no enzyme is linked to this step in the database
3. prephenate + L-glutamate <=> L-arogenate + 2-oxoglutarate (EC 2.6.1.79; PREPHENATE-TRANSAMINE-RXN)
   no enzyme is linked to this step in the database
   follows step 1
4. L-arogenate + NAD+ => L-tyrosine + CO2 + NADH (EC 1.3.1.43; CYCLOHEXADIENYL-DEHYDROGENASE-RXN)
   enzyme: arogenate dehydrogenase, encoded by Pahal.4G019501, Pahal.4G019701, Pahal.4G119400
   follows step 2

Genes (6): Pahal.5G148000, Pahal.6G217100, Pahal.1G062000, Pahal.4G019501, Pahal.4G019701, Pahal.4G119400

Identifier: PWY-6120
Pathway class: L-tyrosine Biosynthesis
Expected taxonomic range: Embryophyta; Fungi; Bacteria
References: PMID 12354106, 4206476, 4379953, 15171683, 2590341

Summary (from the reference record of this pathway):
General Background The three aromatic amino acids, L-tryptophan, L-tyrosine, and L-phenylalanine, derived from the common precursor chorismate, are constituents of proteins, and precursors of many plant secondary metabolites. Two steps are required for conversion of prephenate to L-tyrosine: a dehydrogenation/decarboxylation and a transamination. Two possible routes for this conversion are known. In the route described in tyrosine biosynthesis I the decarboxylation occurs first, resulting in the intermediate 4-hydroxyphenylpyruvate, followed by a transamination to L-tyrosine. In the second route, described here, transamination occurs first, resulting in formation of L-arogenate, which is subsequently decarboxylated to L-tyrosine. While the first route has been confirmed in many microorganisms, including E.coli and yeast, some other bacteria, including cyanobacteria, as well as many plants, employ the arogenate route [PMID 4206476, 3298985]. The two routes have been reported to co-exist in many microorganisms. In addition, the 4-hydroxyphenylpyruvate route cannot be completely ruled out for plants based on these facts: 1) early studies detected prephenate dehydrogenase activity in mung bean shoots [PMID 4379953]. 2) the Arabidopsis arogenate dehydrogenase TyrAAT2 presents a weak prephenate dehydrogenase activity [PMID 12354106], even though the high Km for prephenate and low specific activity of prephenate dehydrogenase reaction indicates the reaction is unlikely physiologically significant. Two types of arogenate dehydrogenase are known, that utilze either NADP+ or NAD+. These two types are described by the pathways tyrosine biosynthesis II and tyrosine biosynthesis III, respectively. About This Pathway The two key reactions in this pathway are catalyzed by the enzymes prephenate aminotransferase and arogenate dehydrogenase, respectively. Arogenate is the branch-point and the immediate precursor for the synthesis of both tyrosine and phenylalanine. Arogenate dehydrogenase is the key enzyme channeling arogenate towards tyrosine synthesis. Its activity is strongly feedback inhibited by tyrosine. The Arabidopsis arogenate dehydrogenase [PMID 12354106], as well as the enzyme from the cyanobacterium Synechocystis sp. PCC 6803 [PMID 15171683], are strictly NADP-dependent (see tyrosine biosynthesis II). The enzymes from maize and the actinobacterium Actinoplanes missouriensis [PMID 2590341] are strictly NAD-dependent.
